Phosphatidylglycerol biosynthesis in Aeromonas diversa CDC 2478-85

Class: Phospholipid metabolism. Proteins placed by automatic annotation (unreviewed entries).

Sub-pathway: phosphatidylglycerol from CDP-diacylglycerol
Step 2 of 2: phosphatidylglycerophosphatase (EC 3.1.3.27). Genes: G114_04691 (N9VNU5)
  a 1,2-diacyl-sn-glycero-3-phospho-(1'-sn-glycero-3'-phosphate) + H2O = a 1,2-diacyl-sn-glycero-3-phospho-(1'-sn-glycerol) + phosphate [RHEA:33751]
